# Glutathione metabolism - Segatella copri
KEGG pathway pcoi00480
Organism: Segatella copri (Prokaryotes > Bacteria > Bacteroidota > Segatella)
Genes are placed on KEGG's reference pathway by orthology. The organism may not use every step.
Only part of this genome's gene assignments is listed here.
Class: Metabolism > Metabolism of other amino acids

Reactions
* Glutathione => Glutathione disulfide. Hydrogen peroxide + 2 Glutathione <=> Glutathione disulfide + 2 H2O (R00274, EC 1.11.1.9). Catalysed by glutathione peroxidase: LK433_06515.
* NADP+ => NADPH. Isocitrate + NADP+ <=> 2-Oxoglutarate + CO2 + NADPH + H+ (R00267, EC 1.1.1.42). Catalysed by isocitrate dehydrogenase: LK433_03650.
